Eed
Organism: Rattus norvegicus (translated from human by orthology)
Modification: methylation

Substrates and sites (the sources may list a subunit or partner of the modifying enzyme):
Q6LED0: Lys28 [SIGNOR; PMID 24987060]